Valine, leucine and isoleucine degradation in Candidatus Endolissoclinum faulkneri L2
Subsystem of KBase model GCF_000319385.1, a genome-scale metabolic model of Candidatus Endolissoclinum faulkneri L2. It holds 9 reactions and 2 genes.
The model file names no subsystems; reactions are grouped by the subsystem or pathway that their identifiers have in BiGG, VMH, KEGG or MetaCyc, so a group may be only a fragment of its pathway.

1. (S)-3-Hydroxyisobutyryl-CoA hydro-lyase (rxn02949_c0), EC 4.2.1.17
   H2O + Methacrylyl-CoA <=> (S)-3-Hydroxyisobutyryl-CoA  (cytosol)
   Genes: A1OE_RS03940

2. L-Alanine:3-oxopropanoate aminotransferase (rxn02925_c0), EC 2.6.1.18
   L-Alanine + 3-Oxo-2-methylpropanoate <=> Pyruvate + L-3-Amino-isobutyrate  (cytosol)
   Genes: A1OE_RS00900

3. L-leucine:NAD+ oxidoreductase(deaminating) (rxn00804_c0), EC 1.4.1.9
   NADH + NH3 + H+ + 4MOP => H2O + NAD + L-Leucine  (cytosol)

4. L-Isoleucine:2-oxoglutarate aminotransferase (rxn01575_c0), EC 2.6.1.42
   L-Glutamate + 3MOP => 2-Oxoglutarate + L-Isoleucine  (cytosol)

5. acetyl-CoA:propanoyl-CoA 2-C-acetyltransferase (rxn00676_c0), EC 2.3.1.16, 2.3.1.9
   Acetyl-CoA + Propionyl-CoA => CoA + 2-Methylacetoacetyl-CoA  (cytosol)

6. (2S,3S)-3-hydroxy-2-methylbutanoyl-CoA:NAD+ oxidoreductase (rxn02933_c0), EC 1.1.1.178, 1.1.1.35
   NADH + H+ + 2-Methylacetoacetyl-CoA => NAD + 2-methyl-3-hydroxy-butyryl-CoA  (cytosol)

7. (2S,3S)-3-Hydroxy-2-methylbutanoyl-CoA hydro-liase (rxn02934_c0), EC 4.2.1.17
   2-methyl-3-hydroxy-butyryl-CoA <=> H2O + Tiglyl-CoA  (cytosol)
   Genes: A1OE_RS03940

8. (S)-3-Hydroxy-3-methylglutaryl-CoA hydro-lyase (trans-3-methylglutaconyl-CoA-forming) (rxn01504_c0), EC 4.2.1.18
   HMG-CoA => H2O + 3-Methylglutaconyl-CoA  (cytosol)

9. 3-Methylcrotonoyl-CoA:carbon-dioxide ligase (ADP-forming) (rxn02889_c0), EC 6.4.1.4
   ADP + Phosphate + H+ + 3-Methylglutaconyl-CoA => ATP + H2CO3 + Dimethylacryloyl-CoA  (cytosol)

Genes: A1OE_RS03940, A1OE_RS00900